16bestgem Fucus serratus MALE: 1,3-propanediol biosynthesis (engineered)
Organism: Fucus serratus
5 reactions and 33 genes.

reaction | equation | compartment | EC | gene rule | PMID
ATP:D-glucose 6-phosphotransferase | D-glucopyranose + ATP => D-glucopyranose 6-phosphate + ADP + H+ | cytosol | - | (F_serratus_M_contig96_20910_1) or (F_serratus_M_contig387_12133_1) or (F_serratus_M_contig571_16091_1) or (F_serratus_M_contig726_18492_1) or (F_serratus_M_contig883_20212_1) | -
beta-D-Glucose 6-phosphate ketol-isomerase | α-D-glucose 6-phosphate <=> β-D-fructofuranose 6-phosphate | cytosol | - | (F_serratus_M_contig439_13421_1) or (F_serratus_M_contig604_16721_1) or (F_serratus_M_contig71_18296_1) or (F_serratus_M_contig22_6839_1) or (F_serratus_M_contig604_16721_1 and F_serratus_M_contig439_13421_1) | -
6-phosphofructokinase | ATP + β-D-fructofuranose 6-phosphate => H+ + ADP + β-D-fructofuranose 1,6-bisphosphate | cytosol | - | (F_serratus_M_contig1379_2752_1 and F_serratus_M_contig2165_6734_1) or (F_serratus_M_contig754_18804_1) or (F_serratus_M_contig754_18804_1 and F_serratus_M_contig680_17862_1) or (F_serratus_M_contig680_17862_1) or (F_serratus_M_contig274_8805_1) | -
1,6-Diphosphofructose aldolase | β-D-fructofuranose 1,6-bisphosphate <=> D-glyceraldehyde 3-phosphate + glycerone phosphate | cytosol | - | (F_serratus_M_contig446_13576_1) or (F_serratus_M_contig558_15855_1) or (F_serratus_M_contig430_13212_1) or (F_serratus_M_contig853_19918_1) or (F_serratus_M_contig221_6890_1) or (F_serratus_M_contig1510_3532_1 and F_serratus_M_contig685_17904_1) or (F_serratus_M_contig344_11020_1 and F_serratus_M_contig4690_14108_1) or (F_serratus_M_contig961_20949_1) or (F_serratus_M_contig1625_4138_1) or (F_serratus_M_contig3_9730_1) or (F_serratus_M_contig221_6890_1 and F_serratus_M_contig344_11020_1 and F_serratus_M_contig4690_14108_1) or (F_serratus_M_contig137_2726_1) | -
sn-Glycerol-3-phosphate:NAD+ 2-oxidoreductase | glycerone phosphate + NADH + H+ => NAD+ + sn-glycerol 3-phosphate | cytosol | - | (F_serratus_M_contig599_16570_1) or (F_serratus_M_contig402_12500_1) or (F_serratus_M_contig178_4863_1 and F_serratus_M_contig299_9660_1) or (F_serratus_M_contig573_16133_1) or (F_serratus_M_contig402_12500_1 and F_serratus_M_contig599_16571_1 and F_serratus_M_contig599_16570_1) or (F_serratus_M_contig599_16571_1) or (F_serratus_M_contig178_4863_1) | -

Genes: F_serratus_M_contig599_16570_1, F_serratus_M_contig402_12500_1, F_serratus_M_contig178_4863_1, F_serratus_M_contig299_9660_1, F_serratus_M_contig573_16133_1, F_serratus_M_contig599_16571_1, F_serratus_M_contig1379_2752_1, F_serratus_M_contig2165_6734_1, F_serratus_M_contig754_18804_1, F_serratus_M_contig680_17862_1, F_serratus_M_contig274_8805_1, F_serratus_M_contig446_13576_1, F_serratus_M_contig558_15855_1, F_serratus_M_contig430_13212_1, F_serratus_M_contig853_19918_1, F_serratus_M_contig221_6890_1, F_serratus_M_contig1510_3532_1, F_serratus_M_contig685_17904_1, F_serratus_M_contig344_11020_1, F_serratus_M_contig4690_14108_1, F_serratus_M_contig961_20949_1, F_serratus_M_contig1625_4138_1, F_serratus_M_contig3_9730_1, F_serratus_M_contig137_2726_1, F_serratus_M_contig96_20910_1, F_serratus_M_contig387_12133_1, F_serratus_M_contig571_16091_1, F_serratus_M_contig726_18492_1, F_serratus_M_contig883_20212_1, F_serratus_M_contig439_13421_1, F_serratus_M_contig604_16721_1, F_serratus_M_contig71_18296_1, F_serratus_M_contig22_6839_1